# Nucleotide excision repair - Exiguobacterium profundum
KEGG pathway epf03420
Organism: Exiguobacterium profundum (Prokaryotes > Bacteria > Bacilli > Exiguobacterium)
Genes are placed on KEGG's reference pathway by orthology. The organism may not use every step.
Class: Genetic Information Processing > Replication and repair

## Genes
- mfd (OE059_00350): transcription-repair coupling factor [K03723; EC 5.6.2.4]
- uvrA (OE059_04255): excinuclease ABC subunit UvrA [K03701]
- uvrB (OE059_04250): excinuclease ABC subunit UvrB [K03702]
- uvrC (OE059_10515): excinuclease ABC subunit UvrC [K03703]
- pcrA (OE059_12560): DNA helicase PcrA [K03657; EC 5.6.2.4]
- OE059_13125: AAA family ATPase [K03657; EC 5.6.2.4]
- polA (OE059_05555): DNA polymerase I [K02335; EC 2.7.7.7]
- ligA (OE059_12555): NAD-dependent DNA ligase LigA [K01972; EC 6.5.1.2]
